One subsystem of KBase model GCF_000828915.1, a genome-scale metabolic model of Serpentinimonas maccroryi: 9 reactions and 5 genes.
The model file names no subsystems; reactions are grouped by the subsystem or pathway that their identifiers have in BiGG, VMH, KEGG or MetaCyc, so a group may be only a fragment of its pathway.

- D-Ribulose5-phosphate -> Formate + H+ + 3-4-dihydroxy-2-butanone4-phosphate in the cytosol. D-ribulose 5-phosphate formate-lyase (L-3,4-dihydroxybutan-2-one 4-phosphate-forming) (EC 4.1.99.12), encoded by SMCB_RS07350. KEGG R07281.
- 4--1-D-Ribitylamino-5-aminouracil + 3-4-dihydroxy-2-butanone4-phosphate <-> 2 H2O + Phosphate + H+ + 6-7-Dimethyl-8--1-D-ribityllumazine in the cytosol. 5-amino-6-(D-ribitylamino)uracil butanedionetransferase (EC 2.5.1.78), encoded by SMCB_RS07345. KEGG R04457.
- H+ + 2 6-7-Dimethyl-8--1-D-ribityllumazine -> Riboflavin + 4--1-D-Ribitylamino-5-aminouracil in the cytosol. 6,7-Dimethyl-8-(1-D-ribityl)lumazine:6,7-dimethyl-8-(1-D-ribityl)lumazine 2,3-butanediyltransferase (EC 2.5.1.9), encoded by SMCB_RS07355. KEGG R00066.
- ATP + Riboflavin <-> ADP + FMN + H+ in the cytosol. ATP:riboflavin 5'-phosphotransferase (EC 2.7.1.26), encoded by SMCB_RS08685. KEGG R00549.
- ATP + FMN -> PPi + FAD in the cytosol. ATP:FMN adenylyltransferase (EC 2.7.7.2), encoded by SMCB_RS08685. KEGG R00161.
- 3 H2O + GTP -> PPi + Formate + 3 H+ + 2,5-Diamino-6-(5'-phosphoribosylamino)-4-pyrimidineone in the cytosol. GTP 7,8-8,9-dihydrolase (diphosphate-forming) (EC 3.5.4.25), encoded by SMCB_RS07350. KEGG R00425.
- H2O + H+ + 2,5-Diamino-6-(5'-phosphoribosylamino)-4-pyrimidineone -> NH3 + 5-Amino-6--5-phosphoribosylaminouracil in the cytosol. 2,5-Diamino-6-hydroxy-4-(5-phosphoribosylamino)-pyrimidine 2-aminohydrolase (EC 3.5.4.26), encoded by SMCB_RS02235. KEGG R03459.
- NADP + 5-Amino-6--5-phosphoribitylaminouracil <-> NADPH + H+ + 5-Amino-6--5-phosphoribosylaminouracil in the cytosol. 5-amino-6-(5-phosphoribitylamino)uracil:NADP+ 1'-oxidoreductase (EC 1.1.1.193), encoded by SMCB_RS02235. KEGG R03458.
- H2O + 5-Amino-6--5-phosphoribitylaminouracil -> Phosphate + 4--1-D-Ribitylamino-5-aminouracil in the cytosol. pyrimidine phosphatase (EC 3.1.3.-, 3.1.3.104), no gene assigned. KEGG R07280.

Genes: SMCB_RS07350, SMCB_RS08685, SMCB_RS07345, SMCB_RS07355, SMCB_RS02235

Subsystem: Riboflavin metabolism